L-phenylalanine degradation in Malus domestica

Class: Amino-acid degradation. Proteins placed by automatic annotation (unreviewed entries).

Sub-pathway: acetoacetate and fumarate from L-phenylalanine
Step 4 of 6: homogentisate 1,2-dioxygenase (EC 1.13.11.5). Genes: DVH24_003071 (A0A498KBT3)
  homogentisate + O2 = 4-maleylacetoacetate + H(+) [RHEA:15449]
Step 6 of 6: fumarylacetoacetase (EC 3.7.1.2). Genes: DVH24_016899 (A0A498IR78)
  4-fumarylacetoacetate + H2O = acetoacetate + fumarate + H(+) [RHEA:10244]
